Organism: Sedimentitalea arenosa. Proteins placed by automatic annotation (unreviewed entries).

Member: D-alanine--D-alanine ligase (EC 6.3.2.4). Genes: ddl (JF290_00490, A0A8J7IRQ9)
  2 D-alanine + ATP = D-alanyl-D-alanine + ADP + phosphate + H(+) [RHEA:11224]
Member: UDP-N-acetylmuramate dehydrogenase (EC 1.3.1.98). Genes: murB (JF290_00485, A0A8J7LZB1)
  UDP-N-acetyl-alpha-D-muramate + NADP(+) = UDP-N-acetyl-3-O-(1-carboxyvinyl)-alpha-D-glucosamine + NADPH + H(+) [RHEA:12248]
Member: glutamate racemase (EC 5.1.1.3). Genes: murI (JF290_01955, A0A8J7IJ64)
  L-glutamate = D-glutamate [RHEA:12813]
Member: UDP-N-acetylmuramoyl-L-alanine--D-glutamate ligase (EC 6.3.2.9). Genes: murD (JF290_00445, A0A8J7IIT9)
  UDP-N-acetyl-alpha-D-muramoyl-L-alanine + D-glutamate + ATP = UDP-N-acetyl-alpha-D-muramoyl-L-alanyl-D-glutamate + ADP + phosphate + H(+) [RHEA:16429]
Member: UDP-N-acetylglucosamine 1-carboxyvinyltransferase (EC 2.5.1.7). Genes: murA (JF290_12980, A0A8J7JAT0)
  phosphoenolpyruvate + UDP-N-acetyl-alpha-D-glucosamine = UDP-N-acetyl-3-O-(1-carboxyvinyl)-alpha-D-glucosamine + phosphate [RHEA:18681]
Member: UDP-N-acetylmuramate--L-alanine ligase (EC 6.3.2.8). Genes: murC (JF290_00465, A0A8J7J4W5)
  UDP-N-acetyl-alpha-D-muramate + L-alanine + ATP = UDP-N-acetyl-alpha-D-muramoyl-L-alanine + ADP + phosphate + H(+) [RHEA:23372]
Member: UDP-N-acetylmuramoyl-L-alanyl-D-glutamate--2,6-diaminopimelate ligase (EC 6.3.2.13). Genes: murE (JF290_00430, A0A8J7LUN8)
  UDP-N-acetyl-alpha-D-muramoyl-L-alanyl-D-glutamate + meso-2,6-diaminopimelate + ATP = UDP-N-acetyl-alpha-D-muramoyl-L-alanyl-gamma-D-glutamyl-meso-2,6-diaminopimelate + ADP + phosphate + H(+) [RHEA:23676]
Member: peptidoglycan glycosyltransferase (EC 2.4.99.28). Genes: rodA (JF290_06675, A0A8J7IPH4), pbpC (JF290_10935, A0A8J7J243), JF290_16610 (A0A8J7LTI1), JF290_12405 (A0A8J7LWM2), mtgA (JF290_10015, A0A8J7LZR1)
  [GlcNAc-(1->4)-Mur2Ac(oyl-L-Ala-gamma-D-Glu-L-Lys-D-Ala-D-Ala)](n)-di-trans,octa-cis-undecaprenyl diphosphate + beta-D-GlcNAc-(1->4)-Mur2Ac(oyl-L-Ala-gamma-D-Glu-L-Lys-D-Ala-D-Ala)-di-trans,octa-cis-undecaprenyl diphosphate = [GlcNAc-(1->4)-Mur2Ac(oyl-L-Ala-gamma-D-Glu-L-Lys-D-Ala-D-Ala)](n+1)-di-trans,octa-cis-undecaprenyl diphosphate + di-trans,octa-cis-undecaprenyl diphosphate + H(+) [RHEA:23708]
Member: UDP-N-acetylmuramoyl-tripeptide--D-alanyl-D-alanine ligase (EC 6.3.2.10). Genes: murF (JF290_00435, A0A8J7IKX6)
  D-alanyl-D-alanine + UDP-N-acetyl-alpha-D-muramoyl-L-alanyl-gamma-D-glutamyl-meso-2,6-diaminopimelate + ATP = UDP-N-acetyl-alpha-D-muramoyl-L-alanyl-gamma-D-glutamyl-meso-2,6-diaminopimeloyl-D-alanyl-D-alanine + ADP + phosphate + H(+) [RHEA:28374]
Member: phospho-N-acetylmuramoyl-pentapeptide-transferase (EC 2.7.8.13). Genes: mraY (JF290_00440, A0A8J7IH34)
  UDP-N-acetyl-alpha-D-muramoyl-L-alanyl-gamma-D-glutamyl-meso-2,6-diaminopimeloyl-D-alanyl-D-alanine + di-trans,octa-cis-undecaprenyl phosphate = di-trans,octa-cis-undecaprenyl diphospho-N-acetyl-alpha-D-muramoyl-L-alanyl-D-glutamyl-meso-2,6-diaminopimeloyl-D-alanyl-D-alanine + UMP [RHEA:28386]
Member: undecaprenyldiphospho-muramoylpentapeptide beta-N-acetylglucosaminyltransferase (EC 2.4.1.227). Genes: murG (JF290_00460, A0A8J7LUS4)
  di-trans,octa-cis-undecaprenyl diphospho-N-acetyl-alpha-D-muramoyl-L-alanyl-D-glutamyl-meso-2,6-diaminopimeloyl-D-alanyl-D-alanine + UDP-N-acetyl-alpha-D-glucosamine = di-trans,octa-cis-undecaprenyl diphospho-[N-acetyl-alpha-D-glucosaminyl-(1->4)]-N-acetyl-alpha-D-muramoyl-L-alanyl-D-glutamyl-meso-2,6-diaminopimeloyl-D-alanyl-D-alanine + UDP + H(+) [RHEA:31227]
Other members. Genes: JF290_18730 (A0A8J7IML4), JF290_01850 (A0A8J7IS41), murJ (JF290_06580, A0A8J7ITK9), JF290_10470 (A0A8J7J215), JF290_15235 (A0A8J7J3C2), JF290_09365 (A0A8J7J503), JF290_10455 (A0A8J7J7I1), JF290_04675 (A0A8J7J8G0), JF290_18205 (A0A8J7LTR5)

Pathway: peptidoglycan biosynthesis (cell wall biogenesis) in Sedimentitalea arenosa.
